A KEGG organism pathway
Organism: Streptomyces laurentii (Prokaryotes > Bacteria > Actinomycetota > Streptomyces)
Projected from a reference pathway through KEGG orthologs, so not all of it need apply to this organism.

[Interactions and regulation (reference wiring, genes placed by orthology)]
  SLA_0889 [ptsI] activates SLA_5707 [ptsH] by phosphorylation.
  SLA_5707 [ptsH] activates SLA_0888 [crr], SLA_2638 [nagE]/SLA_2639 [nagE] and SLA_4132 [scrA] by phosphorylation.
  SLA_0888 [crr] is linked to D-Glucose 6-phosphate (relation type not given).
  SLA_2638 [nagE]/SLA_2639 [nagE] is linked to N-Acetyl-D-glucosamine 6-phosphate (relation type not given).
  SLA_0888 [crr] is linked to Maltose 6'-phosphate/D-Glucose 6-phosphate (relation type not given).
  SLA_4132 [scrA] is linked to Sucrose 6-phosphate (relation type not given).
  SLA_0888 [crr] is linked to Arbutin 6-phosphate/Salicin 6-phosphate/6-Phospho-beta-D-glucosyl-(1,4)-D-glucose (relation type not given).
  SLA_0888 [crr] is linked to N-Acetylmuramic acid 6-phosphate (relation type not given).
  SLA_0888 [crr] is linked to alpha,alpha'-Trehalose 6-phosphate (relation type not given).
  D-Glucose is linked to SLA_0888 [crr] (relation type not given).
  N-Acetyl-D-glucosamine is linked to SLA_2638 [nagE]/SLA_2639 [nagE] (relation type not given).
  Maltose/D-Glucose is linked to SLA_0888 [crr] (relation type not given).
  Sucrose is linked to SLA_4132 [scrA] (relation type not given).
  Arbutin/Salicin/Cellobiose is linked to SLA_0888 [crr] (relation type not given).
  alpha,alpha-Trehalose is linked to SLA_0888 [crr] (relation type not given).
  N-Acetylmuramate is linked to SLA_0888 [crr] (relation type not given).

[Genes]
  SLA_0888: phosphoenolpyruvate-dependent sugar phosphotransferase [K02777; EC 2.7.1.-]
  SLA_5707: phosphocarrier protein HPr [K02784]
  SLA_2638: PTS system, N-acetylglucosamine-specific IIBC component [K02804; EC 2.7.1.193]
  SLA_2639: PTS transmembrane protein [K02804; EC 2.7.1.193]
  SLA_4132: PTS sucrose-specific enzyme IIBC component [K02810; EC 2.7.1.211]
  SLA_0889: phosphoenolpyruvate-protein phosphotransferase of PTS system [K08483; EC 2.7.3.9]

This pathway is Phosphotransferase system (PTS) - Streptomyces laurentii.
KEGG pathway slau02060
Class: Environmental Information Processing > Membrane transport
